Glycolysis in Exophiala spinifera

Class: Carbohydrate degradation. Proteins placed by automatic annotation (unreviewed entries).

Sub-pathway: D-glyceraldehyde 3-phosphate and glycerone phosphate from D-glucose
Step 1 of 4: hexokinase (EC 2.7.1.1). Genes: PV08_09356 (A0A0D1ZGI8), PV08_07319 (A0A0D2B7B3)
  a D-hexose + ATP = a D-hexose 6-phosphate + ADP + H(+) [RHEA:22740]
  D-fructose + ATP = D-fructose 6-phosphate + ADP + H(+) [RHEA:16125]
Step 2 of 4: glucose-6-phosphate isomerase (EC 5.3.1.9). Genes: pgi (PV08_04389, A0A0D2BE04)
  alpha-D-glucose 6-phosphate = beta-D-fructose 6-phosphate [RHEA:11816]
Step 3 of 4: 6-phosphofructokinase (EC 2.7.1.11). Genes: PV08_01401 (A0A0D2BPF5)
  beta-D-fructose 6-phosphate + ATP = beta-D-fructose 1,6-bisphosphate + ADP + H(+) [RHEA:16109]
Step 4 of 4: fructose-bisphosphate aldolase (EC 4.1.2.13). Genes: PV08_06777 (A0A0D1YG69), PV08_11873 (A0A0D2ASS0), PV08_11529 (A0A0D2AVW1), PV08_07680 (A0A0D2B895)
  beta-D-fructose 1,6-bisphosphate = D-glyceraldehyde 3-phosphate + dihydroxyacetone phosphate [RHEA:14729]

Sub-pathway: D-glyceraldehyde 3-phosphate from glycerone phosphate
Step 1 of 1: triose-phosphate isomerase (EC 5.3.1.1). Genes: PV08_00323 (A0A0D2C846), PV08_01909 (A0A0D2CCU9)
  D-glyceraldehyde 3-phosphate = dihydroxyacetone phosphate [RHEA:18585]

Sub-pathway: pyruvate from D-glyceraldehyde 3-phosphate
Step 1 of 5: glyceraldehyde-3-phosphate dehydrogenase (phosphorylating) (EC 1.2.1.12); glyceraldehyde-3-phosphate dehydrogenase (NAD(P)(+)) (phosphorylating) (EC 1.2.1.59). Genes: PV08_09151 (A0A0D2AYT6)
  D-glyceraldehyde 3-phosphate + phosphate + NAD(+) = (2R)-3-phospho-glyceroyl phosphate + NADH + H(+) [RHEA:10300]
Step 3 of 5: phosphoglycerate mutase (2,3-diphosphoglycerate-dependent) (EC 5.4.2.11); phosphoglycerate mutase (2,3-diphosphoglycerate-independent) (EC 5.4.2.12). Genes: PV08_10321 (A0A0D1ZDJ0), PV08_09427 (A0A0D1ZGR2)
  (2R)-2-phosphoglycerate = (2R)-3-phosphoglycerate [RHEA:15901]
Step 4 of 5: phosphopyruvate hydratase (EC 4.2.1.11). Genes: PV08_04771 (A0A0D1YQU5)
  (2R)-2-phosphoglycerate = phosphoenolpyruvate + H2O [RHEA:10164]
Step 5 of 5: pyruvate kinase (EC 2.7.1.40). Genes: PV08_04601 (A0A0D1ZXL2)
  pyruvate + ATP = phosphoenolpyruvate + ADP + H(+) [RHEA:18157]

Not placed at a step:
Other members. Genes: PV08_07033 (A0A0D1YGZ3), PV08_01214 (A0A0D2BP03), PV08_01983 (A0A0D2BQX2), PV08_00197 (A0A0D2C7S7)
